# Amino acid metabolism > biosynthesis > aspartate family > aspartate-derived amino acids > lysine

Organism: Ananas comosus
Source: MapMan bin assignment (PLAZA 5.0)

Amino acid metabolism > biosynthesis > aspartate family > aspartate-derived amino acids > lysine > hydroxy-tetrahydrodihydrodipicolinate reductase (2):
- Aco019557
- Aco019412

Amino acid metabolism > biosynthesis > aspartate family > aspartate-derived amino acids > lysine > LL-diaminopimelate aminotransferase (1):
Aco013990

Amino acid metabolism > biosynthesis > aspartate family > aspartate-derived amino acids > lysine > diaminopimelate epimerase (1):
- Aco000534

Amino acid metabolism > biosynthesis > aspartate family > aspartate-derived amino acids > lysine > diaminopimelate decarboxylase (1):
- LOC109710125 (probable diaminopimelate decarboxylase, chloroplastic)

Identifier: 4.1.2.2.3
Parent bin: Amino acid metabolism > biosynthesis > aspartate family > aspartate-derived amino acids
Child terms with annotated genes: Amino acid metabolism > biosynthesis > aspartate family > aspartate-derived amino acids > lysine > hydroxy-tetrahydrodihydrodipicolinate reductase (2); Amino acid metabolism > biosynthesis > aspartate family > aspartate-derived amino acids > lysine > LL-diaminopimelate aminotransferase (1); Amino acid metabolism > biosynthesis > aspartate family > aspartate-derived amino acids > lysine > diaminopimelate epimerase (1); Amino acid metabolism > biosynthesis > aspartate family > aspartate-derived amino acids > lysine > diaminopimelate decarboxylase (1)
